Prephenate biosynthesis in Hafnia paralvei

Class: Metabolic intermediate biosynthesis. Proteins placed by automatic annotation (unreviewed entries).

Sub-pathway: prephenate from chorismate
Step 1 of 1: chorismate mutase (EC 5.4.99.5); prephenate dehydrogenase (EC 1.3.1.12). Genes: tyrA (CJD50_12665, A0A2A2MAY6)
  chorismate = prephenate [RHEA:13897]
  prephenate + NAD(+) = 3-(4-hydroxyphenyl)pyruvate + CO2 + NADH [RHEA:13869]
Step 1 of 1: chorismate mutase (EC 5.4.99.5); prephenate dehydratase (EC 4.2.1.51). Genes: CJD50_12660 (A0A2A2MBB9)
  chorismate = prephenate [RHEA:13897]
  prephenate + H(+) = 3-phenylpyruvate + CO2 + H2O [RHEA:21648]
